# Cell cycle organisation > cytokinesis > preprophase microtubule organization > TON1-TRM-PP2A (TTP) preprophase band formation complex > PP2A-phosphatase regulatory component TON2/FASS

Organism: Calamus simplicifolius
Source: MapMan bin assignment (PLAZA 5.0)

Genes assigned to this bin (3):
- CALSI_Maker00021147
- CALSI_Maker00033818
- CALSI_Maker00039236

Identifier: 13.4.1.2.5
Parent bin: Cell cycle organisation > cytokinesis > preprophase microtubule organization > TON1-TRM-PP2A (TTP) preprophase band formation complex
